A KEGG organism pathway
Organism: Kyrpidia spormannii (Prokaryotes > Bacteria > Bacilli > Kyrpidia)
Derived from the reference map by orthology, which does not show that the pathway is active here.

Genes
* CVV65_10035: Ku protein [K10979]
* CVV65_08010: DNA ligase [K01971; EC 6.5.1.1]
* CVV65_08015: DNA polymerase domain-containing protein [K01971; EC 6.5.1.1]

This pathway is Non-homologous end-joining - Kyrpidia spormannii.
KEGG pathway kyr03450
Class: Genetic Information Processing > Replication and repair
